Chorismate biosynthesis in Shinella granuli

Class: Metabolic intermediate biosynthesis. Proteins placed by automatic annotation (unreviewed entries).

Sub-pathway: chorismate from D-erythrose 4-phosphate and phosphoenolpyruvate
Step 2 of 7: 3-dehydroquinate synthase (EC 4.2.3.4). Genes: aroB (EV665_107275, A0A4R2D291)
  7-phospho-2-dehydro-3-deoxy-D-arabino-heptonate = 3-dehydroquinate + phosphate [RHEA:21968]
Step 3 of 7: 3-dehydroquinate dehydratase (EC 4.2.1.10). Genes: aroQ (EV665_102497, A0A4R2D2G7)
  3-dehydroquinate = 3-dehydroshikimate + H2O [RHEA:21096]
Step 4 of 7: shikimate dehydrogenase (NADP(+)) (EC 1.1.1.25). Genes: EV665_12654 (A0A4R2C8I3), aroE (EV665_11166, A0A4R2CMR3)
  shikimate + NADP(+) = 3-dehydroshikimate + NADPH + H(+) [RHEA:17737]
Step 5 of 7: shikimate kinase (EC 2.7.1.71). Genes: aroK (EV665_107276, A0A4V2RIS4)
  shikimate + ATP = 3-phosphoshikimate + ADP + H(+) [RHEA:13121]
Step 6 of 7: 3-phosphoshikimate 1-carboxyvinyltransferase (EC 2.5.1.19). Genes: aroA (EV665_11959, A0A4R2CD67)
  3-phosphoshikimate + phosphoenolpyruvate = 5-O-(1-carboxyvinyl)-3-phosphoshikimate + phosphate [RHEA:21256]
Step 7 of 7: chorismate synthase (EC 4.2.3.5). Genes: aroC (EV665_106236, A0A4R2CVS6)
  5-O-(1-carboxyvinyl)-3-phosphoshikimate = chorismate + phosphate [RHEA:21020]
